# KSR2
Organism: Homo sapiens
Modification: phosphorylation
Evidence: text mining, prediction, high-throughput screens or automatic expansion of pathway diagrams; not curated as such by hand; the effect may be indirect
Protein name: Kinase suppressor of Ras 2

Proteins and sites reported downstream:
1. PRKACA: Ser11 [PhosphoNetworks]; Ser339 [PhosphoNetworks]